Monobactam biosynthesis - Yersinia ruckeri YRB
KEGG pathway yru00261
Organism: Yersinia ruckeri YRB (Prokaryotes > Bacteria > Enterobacteria > Yersinia)
The steps and any description are KEGG's general ones. This genome's genes are matched to them by orthology.
Class: Metabolism > Biosynthesis of other secondary metabolites

[Reactions]
* L-4-Hydroxyphenylglycine + L-Arginine + L-Serine => Nocardicin G. 5 ATP + 3 L-4-Hydroxyphenylglycine + L-Arginine + L-Serine + H2O <=> 5 AMP + 5 Diphosphate + Nocardicin G + L-4-Hydroxyphenylglycyl-L-arginine (R10880). Catalysed by MbtH protein: BD65_1349.
* L-Aspartate => 4-Phospho-L-aspartate. ATP + L-Aspartate <=> ADP + 4-Phospho-L-aspartate (R00480, EC 2.7.2.4). Catalysed by aspartate kinase: BD65_1597; bifunctional aspartokinase / homoserine dehydrogenase 1: BD65_2492; bifunctional aspartokinase / homoserine dehydrogenase 2: BD65_1834.
* Sulfate => Adenylyl sulfate. ATP + Sulfate <=> Diphosphate + Adenylyl sulfate (R00529, EC 2.7.7.4). Catalysed by sulfate adenylyltransferase subunit 1: cysN (BD65_2631); sulfate adenylyltransferase subunit 2: cysD (BD65_2630).
* Pyruvate + L-Aspartate 4-semialdehyde => (2S,4S)-4-Hydroxy-2,3,4,5-tetrahydrodipicolinate. L-Aspartate 4-semialdehyde + Pyruvate <=> (2S,4S)-4-Hydroxy-2,3,4,5-tetrahydrodipicolinate + H2O (R10147, EC 4.3.3.7). Catalysed by 4-hydroxy-tetrahydrodipicolinate synthase: dapA (BD65_987).
* (2S,4S)-4-Hydroxy-2,3,4,5-tetrahydrodipicolinate => 2,3,4,5-Tetrahydrodipicolinate. 2,3,4,5-Tetrahydrodipicolinate + NAD+ + H2O <=> (2S,4S)-4-Hydroxy-2,3,4,5-tetrahydrodipicolinate + NADH + H+ (R04198, EC 1.17.1.8). Catalysed by 4-hydroxy-tetrahydrodipicolinate reductase: dapB (BD65_2511).
* (2S,4S)-4-Hydroxy-2,3,4,5-tetrahydrodipicolinate => 2,3,4,5-Tetrahydrodipicolinate. 2,3,4,5-Tetrahydrodipicolinate + NADP+ + H2O <=> (2S,4S)-4-Hydroxy-2,3,4,5-tetrahydrodipicolinate + NADPH + H+ (R04199, EC 1.17.1.8). Catalysed by 4-hydroxy-tetrahydrodipicolinate reductase: dapB.

[Other genes on the map]
* asd (BD65_2115): aspartate-semialdehyde dehydrogenase [K00133; EC 1.2.1.11]
